Membrane Lipid Metabolism in Halodesulfovibrio aestuarii DSM 10141
Subsystem of EMBL GEMs Halodesulfovibrio aestuarii DSM 10141, a genome-scale metabolic model of Halodesulfovibrio aestuarii DSM 10141. It holds 33 reactions and 9 genes.
The model file names no subsystems; reactions are grouped by the subsystem or pathway that their identifiers have in BiGG, VMH, KEGG or MetaCyc, so a group may be only a fragment of its pathway.

1. Acetyl-CoA C-acyltransferase (butanoyl-CoA) (r), EC 2.3.1.9
   Acetyl-CoA + Butanoyl-CoA <-> 3-Oxohexanoyl-CoA + CoA  (cytosol)

2. Acetyl-CoA C-acyltransferase (octanoyl-CoA) (r), EC 2.3.1.9
   Acetyl-CoA + Octanoyl-CoA (n-C8:0CoA) <-> 3-Oxodecanoyl-CoA + CoA  (cytosol)

3. Acetyl-CoA C-acyltransferase (dodecanoyl-CoA) (r), EC 2.3.1.9
   Acetyl-CoA + Dodecanoyl-CoA (n-C12:0CoA) <-> 3-Oxotetradecanoyl-CoA + CoA  (cytosol)

4. Acetyl-CoA carboxylase, EC 6.4.1.2
   Acetyl-CoA + ATP + Bicarbonate -> ADP + H+ + Malonyl-CoA + Phosphate  (cytosol)

5. Malonyl-CoA-ACP transacylase, EC 2.3.1.86
   Acyl carrier protein + Malonyl-CoA <-> CoA + Malonyl-[acyl-carrier protein]  (cytosol)
   Genes: WP_027361242.1 or (WP_020001266.1 and WP_027361242.1)

6. Beta-ketoacyl-ACP synthase, EC 2.3.1.86
   Acetyl-ACP + H+ + Malonyl-[acyl-carrier protein] -> Acyl carrier protein + Acetoacetyl-ACP + CO2  (cytosol)
   Genes: WP_020001268.1 or WP_027360939.1 or WP_027360949.1 or WP_027360951.1 or WP_027361211.1 or WP_027361774.1

7. Acetyl-CoA ACP transacylase, EC 2.3.1.86
   Acyl carrier protein + Acetyl-CoA <-> Acetyl-ACP + CoA  (cytosol)
   Genes: WP_020001268.1 or WP_027360939.1 or WP_027360951.1 or WP_027361211.1

8. Beta-ketoacyl-ACP synthase (2), EC 2.3.1.180
   Acetyl-CoA + H+ + Malonyl-[acyl-carrier protein] -> Acetoacetyl-ACP + CO2 + CoA  (cytosol)
   Genes: WP_020001268.1 or WP_027360939.1 or WP_027361211.1

9. Malonyl-ACP decarboxylase, EC 4.1.1.87
   H+ + Malonyl-[acyl-carrier protein] -> Acetyl-ACP + CO2  (cytosol)
   Genes: WP_020001268.1 or WP_027360939.1 or WP_027360951.1 or WP_027361211.1

10. Acyl-CoA dehydrogenase (hexanoyl-CoA), EC 1.3.99.3
   FAD + Hexanoyl-CoA (n-C6:0CoA) <-> FADH2 + Trans-Hex-2-enoyl-CoA  (cytosol)

11. 3-hydroxyacyl-CoA dehydratase (3-hydroxyhexanoyl-CoA), EC 4.2.1.74
   (S)-3-Hydroxyhexanoyl-CoA <-> H2O + Trans-Hex-2-enoyl-CoA  (cytosol)

12. Acyl-CoA dehydrogenase (decanoyl-CoA), EC 1.3.99.3
   Decanoyl-CoA (n-C10:0CoA) + FAD <-> Trans-Dec-2-enoyl-CoA + FADH2  (cytosol)

13. 3-hydroxyacyl-CoA dehydratase (3-hydroxydecanoyl-CoA), EC 4.2.1.74
   (S)-3-Hydroxydecanoyl-CoA <-> Trans-Dec-2-enoyl-CoA + H2O  (cytosol)

14. Acyl-CoA dehydrogenase (dodecanoyl-CoA), EC 1.3.99.3
   Dodecanoyl-CoA (n-C12:0CoA) + FAD -> Trans-Dodec-2-enoyl-CoA + FADH2  (cytosol)

15. 3-hydroxyacyl-CoA dehydratase (3-hydroxydodecanoyl-CoA), EC 4.2.1.74
   (S)-3-Hydroxydodecanoyl-CoA <-> Trans-Dodec-2-enoyl-CoA + H2O  (cytosol)

16. Acyl-CoA dehydrogenase (hexadecanoyl-CoA), EC 1.3.99.3
   FAD + Palmitoyl-CoA (n-C16:0CoA) <-> FADH2 + Trans-Hexadec-2-enoyl-CoA  (cytosol)

17. 3-cis-2-trans-enoyl-CoA isomerase, EC 5.3.3.8
   Hexadecenoyl-CoA (n-C16:1CoA) <-> Trans-Hexadec-2-enoyl-CoA  (cytosol)
   Genes: WP_027362057.1

18. Acyl-CoA dehydrogenase (octadecanoyl-CoA)
   FAD + Stearoyl-CoA (n-C18:0CoA) <-> FADH2 + Trans-Octadec-2-enoyl-CoA  (cytosol)

19. 3-cis-2-trans-enoyl-CoA isomerase, EC 5.3.3.8
   Octadecenoyl-CoA (n-C18:1CoA) <-> Trans-Octadec-2-enoyl-CoA  (cytosol)
   Genes: WP_027362057.1

20. 3-cis-2-trans-enoyl-CoA isomerase, EC 5.3.3.8
   Tetradecenoyl-CoA (n-C14:1CoA) <-> Trans-Tetradec-2-enoyl-CoA  (cytosol)
   Genes: WP_027362057.1

21. 3-hydroxyacyl-CoA dehydratase (3-hydroxytetradecanoyl-CoA), EC 4.2.1.74
   (S)-3-Hydroxytetradecanoyl-CoA <-> H2O + Trans-Tetradec-2-enoyl-CoA  (cytosol)

22. 3-hydroxyacyl-CoA dehydrogenase (3-oxohexanoyl-CoA), EC 1.1.1.35
   (S)-3-Hydroxyhexanoyl-CoA + NAD+ -> 3-Oxohexanoyl-CoA + H+ + NADH  (cytosol)
   Genes: WP_027362057.1

23. 3-hydroxyacyl-CoA dehydrogenase (3-oxodecanoyl-CoA), EC 1.1.1.35
   (S)-3-Hydroxydecanoyl-CoA + NAD+ -> 3-Oxodecanoyl-CoA + H+ + NADH  (cytosol)
   Genes: WP_027362057.1

24. 3-hydroxyacyl-CoA dehydrogenase (3-oxododecanoyl-CoA), EC 1.1.1.35
   (S)-3-Hydroxydodecanoyl-CoA + NAD+ -> 3-Oxododecanoyl-CoA + H+ + NADH  (cytosol)
   Genes: WP_027362057.1

25. 3-hydroxyacyl-CoA dehydrogenase (3-oxotetradecanoyl-CoA), EC 1.1.1.35
   (S)-3-Hydroxytetradecanoyl-CoA + NAD+ -> 3-Oxotetradecanoyl-CoA + H+ + NADH  (cytosol)
   Genes: WP_027362057.1

26. 3-hydroxyacyl-CoA dehydrogenase (acetoacetyl-CoA), EC 1.1.1.35
   Acetoacetyl-CoA + H+ + NADH <-> (S)-3-Hydroxybutanoyl-CoA + NAD+  (cytosol)

27. 3-hydroxyacyl-CoA dehydrogenase (acetoacetyl-CoA), EC 1.1.1.35
   (S)-3-Hydroxybutanoyl-CoA + NAD+ -> Acetoacetyl-CoA + H+ + NADH  (cytosol)
   Genes: WP_027362057.1

28. 3-hydroxyacyl-CoA dehydrogenase (3-oxooctanoyl-CoA), EC 1.1.1.35
   3-Oxooctanoyl-CoA + H+ + NADH <-> (S)-3-Hydroxyoctanoyl-CoA + NAD+  (cytosol)

29. 3-hydroxyacyl-CoA dehydrogenase (3-oxooctanoyl-CoA), EC 1.1.1.35
   (S)-3-Hydroxyoctanoyl-CoA + NAD+ -> 3-Oxooctanoyl-CoA + H+ + NADH  (cytosol)
   Genes: WP_027362057.1

30. 3-hydroxyacyl-CoA dehydrogenase (3-oxohexadecanoyl-CoA), EC 1.1.1.35
   3-Oxohexadecanoyl-CoA + H+ + NADH <-> (S)-3-Hydroxyhexadecanoyl-CoA + NAD+  (cytosol)

31. 3-hydroxyacyl-CoA dehydrogenase (3-oxohexadecanoyl-CoA), EC 1.1.1.35
   (S)-3-Hydroxyhexadecanoyl-CoA + NAD+ -> 3-Oxohexadecanoyl-CoA + H+ + NADH  (cytosol)
   Genes: WP_027362057.1

32. 3-hydroxyacyl-CoA dehydrogenase (3-oxooctadecanoyl-CoA), peroxisomal, EC 1.1.1.35
   3-Oxooctadecanoyl-CoA + H+ + NADH <-> (S)-3-Hydroxyoctadecanoyl-CoA + NAD+  (cytosol)

33. 3-hydroxyacyl-CoA dehydrogenase (3-oxooctadecanoyl-CoA), EC 1.1.1.35
   (S)-3-Hydroxyoctadecanoyl-CoA + NAD+ -> 3-Oxooctadecanoyl-CoA + H+ + NADH  (cytosol)
   Genes: WP_027362057.1

Genes: WP_020001268.1, WP_027360939.1, WP_027360951.1, WP_027361211.1, WP_027362057.1, WP_027360949.1, WP_027361774.1, WP_027361242.1, WP_020001266.1